Organism: Streptomyces zagrosensis. Proteins placed by automatic annotation (unreviewed entries).

Sub-pathway: heme O from protoheme
Step 1 of 1: heme o synthase (EC 2.5.1.141). Genes: ctaB (FHS42_000641, A0A7W9Q4S8)
  heme b + (2E,6E)-farnesyl diphosphate + H2O = Fe(II)-heme o + diphosphate [RHEA:28070]

Pathway: heme O biosynthesis (porphyrin-containing compound metabolism) in Streptomyces zagrosensis.
